Gut microbiome atlas model msp_1270: Pantothenate and CoA biosynthesis
Organism: unclassified Lachnospiraceae (metagenomic species pangenome msp_1270)
12 reactions.
The model file names no subsystems; reactions are grouped by the subsystem or pathway that their identifiers have in BiGG, VMH, KEGG or MetaCyc, so a group may be only a fragment of its pathway.

reaction | equation | compartment | EC | gene rule | PMID
2-Acetolactate pyruvate-lyase (carboxylating) | 2 Pyruvate + H+ → CO2 + ALCTT | cytosol | 2.2.1.6, 4.1.3.18 | - | -
2,3-Dihydroxy-3-methylbutanoate:NADP+ oxidoreductase (isomerizing) | NADPH + H+ + ALCTT → NADP + 2,3-Dihydroxy-isovalerate | cytosol | 1.1.1.86 | - | -
2,3-Dihydroxy-3-methylbutanoate hydro-lyase | 2,3-Dihydroxy-isovalerate → H2O + 3-Methyl-2-oxobutanoate | cytosol | 4.2.1.9 | - | -
5,10-Methylenetetrahydrofolate:3-methyl-2-oxobutanoate | H2O + 3-Methyl-2-oxobutanoate + 5-10-Methylenetetrahydrofolate ⇌ Tetrahydrofolate + 2-Dehydropantoate | cytosol | 2.1.2.11 | - | -
ATP:pantothenate 4'-phosphotransferase | ATP + Pantetheine → ADP + Phosphopantetheine | cytosol | 2.7.1.33, 2.7.1.34 | - | -
ATP:pantetheine-4'-phosphate adenylyltransferase | ATP + Phosphopantetheine ⇌ PPi + Dephospho-CoA | cytosol | 2.7.7.3 | - | -
ATP:dephospho-CoA 3'-phosphotransferase | ATP + Dephospho-CoA → ADP + CoA | cytosol | 2.7.1.24 | - | -
ATP:pantothenate 4'-phosphotransferase | ATP + N-Pantothenoylcysteine ⇌ ADP + (R)-4'-Phosphopantothenoyl-L-cysteine | cytosol | 2.7.1.33 | - | -
N-[(R)-4'-Phosphopantothenoyl]-L-cysteine carboxy-lyase | H+ + (R)-4'-Phosphopantothenoyl-L-cysteine → CO2 + Phosphopantetheine | cytosol | 4.1.1.36 | - | -
CoA:apo-[acyl-carrier-protein] pantetheinephosphotransferase | CoA + apo-ACP → Adenosine 3-5-bisphosphate + ACP | cytosol | 2.7.8.7 | - | -
ATP:pantothenate 4'-phosphotransferase | ATP + PAN → ADP + 4-phosphopantothenate | cytosol | 2.7.1.33 | - | -
phosphopantothenate-cysteine ligase | CTP + L-Cysteine + 4-phosphopantothenate → PPi + CMP + (R)-4'-Phosphopantothenoyl-L-cysteine | cytosol | 6.3.2.5 | - | -